Organism: Manihot esculenta
Source: MapMan bin assignment (MapMan store resource 540)

Genes assigned to this bin (1):
- LOC110601448 (eukaryotic translation initiation factor 2 subunit gamma)

MapMan bin: Protein biosynthesis > translation initiation > Pre-Initiation Complex (PIC) module > eIF2 Met-tRNA binding factor activity > eIF2 Met-tRNA binding factor complex > component eIF2-gamma
Identifier: 17.3.1.2.1.3
Parent bin: Protein biosynthesis > translation initiation > Pre-Initiation Complex (PIC) module > eIF2 Met-tRNA binding factor activity > eIF2 Met-tRNA binding factor complex
